Organism: Vigna angularis
Source: PlantRegMap (part 3 of 4)
Method: promoter scan with the factor's binding motif, no further support

Genes with the motif in their promoter, continued:
Vang06g23930, Vang2936s00010, Vang0364s00110, Vang03g00910, Vang01g05700, Vang03g03790, Vang0584s00030, Vang0090s00240, Vang06g21070, Vang01g19320, Vang07g07760, Vang03g09760, Vang0041s00340, Vang0112s00390, Vang04g03250, Vang0022ss02870, Vang09g00180, Vang0788s00080, Vang03g08470, Vang02g12170, Vang0361s00040, Vang06g15870, Vang0010ss02340, Vang0528s00010, Vang06g05380,
Vang11g03710, Vang05g08570, Vang0010ss00350, Vang0833s00030, Vang01g00210, Vang04g02640, Vang06g07390, Vang11g16230, Vang01g12400, Vang05g07240, Vang02g08780, Vang07g00630, Vang0011ss00300, Vang0137s00040, Vang0022ss02120, Vang0126s00180, Vang0635s00020, Vang06g14570, Vang11g16130, Vang08g02730, Vang06g12790, Vang02g14420, Vang0033ss00860, Vang0380s00120, Vang03g15230,
Vang04g13980, Vang0057ss02340, Vang04g14150, Vang03g07150, Vang04g01110, Vang01g05890, Vang0029ss00340, Vang0771s00040, Vang0145s00080, Vang0221s00100, Vang0374s00100, Vang11g13800, Vang06g14950, Vang02g07940, Vang0481s00020, Vang06g14090, Vang02g00570, Vang06g24710, Vang11g14090, Vang11g02450, Vang02g13760, Vang10g06270, Vang04g03100, Vang01g07840, Vang0934s00050,
Vang0490s00150, Vang0110s00350, Vang0692s00060, Vang04g14890, Vang06g06080, Vang0345s00080, Vang01g05870, Vang01g02150, Vang02g01980, Vang0071ss00230, Vang10g00310, Vang01g01400, Vang0203s00040, Vang01g05620, Vang0022ss02890, Vang0990s00010, Vang06g09870, Vang05g09470, Vang11g07380, Vang04g10610, Vang0002ss02230, Vang09g00130, Vang01g05540, Vang01g13430, Vang0016ss00300,
Vang06g25640, Vang01g06030, Vang07g06420, Vang0057ss02190, Vang01g16750, Vang02g04570, Vang10g04850, Vang3156s00010, Vang03g05420, Vang0134s00690, Vang0238s00200, Vang05g08730, Vang09g00420, Vang0453s00100, Vang11g06380, Vang0022ss01380, Vang04g05810, Vang0449s00090, Vang06g01860, Vang0934s00010, Vang0731s00050, Vang0022ss04010, Vang06g05030, Vang06g02800, Vang06g18540,
Vang04g15960, Vang0013ss00230, Vang0021ss00640, Vang02g02690, Vang11g17690, Vang01g03580, Vang11g02580, Vang1064s00010, Vang02g11880, Vang07g06470, Vang04g14120, Vang0189s00180, Vang04g15590, Vang10g01390, Vang0004ss00530, Vang01g07760, Vang06g21970, Vang06g18940, Vang02g05500, Vang08g04750, Vang0082s00110, Vang02g10820, Vang0217s00150, Vang02g15780, Vang0412s00050,
Vang0010ss02630, Vang02g08090, Vang0776s00010, Vang04g09610, Vang07g04260, Vang08g02480, Vang01g17990, Vang06g07970, Vang0022ss02350, Vang0454s00130, Vang0033ss01200, Vang06g15970, Vang11g15670, Vang03g00690, Vang0065ss00170, Vang11g17240, Vang03g15450, Vang0958s00010, Vang0690s00010, Vang01g06890, Vang0715s00010, Vang0021ss00950, Vang06g14160, Vang11g12460, Vang04g01900,
Vang04g11970, Vang04g13720, Vang09g00600, Vang08g00050, Vang06g16640, Vang10g04220, Vang0022ss01600, Vang0143s00250, Vang0057s00650, Vang05g10760, Vang06g14860, Vang0033ss00510, Vang04g11830, Vang11g08300, Vang09g06330, Vang07g03170, Vang0045ss01370, Vang04g16930, Vang0156s00060, Vang01g09640, Vang01g19030, Vang0010ss00990, Vang02g09280, Vang0065s00550, Vang09g00620,
Vang05g06080, Vang06g17420, Vang0176s00100, Vang0148s00140, Vang11g11350, Vang10g02210, Vang06g16360, Vang0173s00040, Vang0010ss00260, Vang02g08300, Vang0030ss00050, Vang01g07700, Vang0005s00710, Vang0450s00030, Vang0278s00060, Vang03g16320, Vang01g04320, Vang0032ss02160, Vang0022ss04530, Vang08g02120, Vang05g04520, Vang1173s00010, Vang10g04130, Vang0477s00050, Vang01g10070,
Vang03g01550, Vang0900s00040, Vang04g13370, Vang04g14140, Vang0404s00040, Vang0347s00070, Vang09g07880, Vang03g01440, Vang0614s00050, Vang0272s00260, Vang04g14900, Vang0335s00040, Vang0002ss01130, Vang1031s00030, Vang02g11010, Vang06g04380, Vang0617s00020, Vang10g07190, Vang11g06760, Vang10g06580, Vang0204s00180, Vang06g00110, Vang09g07790, Vang08g04560, Vang02g07880,
Vang01g04110, Vang0022ss00630, Vang07g01800, Vang0057s00540, Vang01g09160, Vang0022ss00950, Vang09g04590, Vang0268s00100, Vang03g16980, Vang0173s00130, Vang1339s00010, Vang06g00280, Vang04g10450, Vang05g01740, Vang09g03080, Vang03g00460, Vang09g03700, Vang0058ss00820, Vang06g12330, Vang05g02900, Vang0710s00080, Vang02g04970, Vang0013ss01220, Vang0011ss00370, Vang01g04260,
Vang10g05180, Vang0229s00310, Vang0238s00210, Vang05g02200, Vang11g01280, Vang06g11660, Vang0155s00080, Vang11g12190, Vang10g02070, Vang0029ss00350, Vang06g01750, Vang0057s00350, Vang0349s00210, Vang06g15630, Vang06g08410, Vang0612s00010, Vang0005s01260, Vang0351s00130, Vang06g05610, Vang03g11770, Vang02g00350, Vang02g05100, Vang06g05410, Vang05g07370, Vang0070s00180,
Vang01g15200, Vang01g16650, Vang10g01680, Vang10g01480, Vang02g09560, Vang0279s00030, Vang1790s00010, Vang0045ss01600, Vang05g05500, Vang04g16880, Vang05g05990, Vang03g14920, Vang0273s00050, Vang01g18520, Vang0005s00420, Vang0920s00010, Vang01g17890, Vang03g00550, Vang06g12240, Vang0337s00240, Vang11g17150, Vang03g07650, Vang02g04750, Vang01g09470, Vang07g06540,
Vang06g15400, Vang0065ss00150, Vang06g22270, Vang07g02120, Vang08g02380, Vang09g08720, Vang0027ss00530, Vang02g02320, Vang0002ss02140, Vang0022ss02820, Vang11g09150, Vang11g05670, Vang0103s00010, Vang06g13290, Vang03g02440, Vang06g12550, Vang0005s01030, Vang04g04260, Vang02g04050, Vang04g05610, Vang06g04680, Vang11g03260, Vang06g18380, Vang0205s00080, Vang11g02050,
Vang01g05080, Vang11g01220, Vang05g00680, Vang06g18850, Vang08g06450, Vang04g17090, Vang0038s00650, Vang11g10030, Vang06g10560, Vang05g05780, Vang10g05560, Vang0654s00050, Vang01g07620, Vang11g17850, Vang0273s00110, Vang0374s00080, Vang05g10020, Vang04g13740, Vang0002ss01220, Vang02g00110, Vang06g05270, Vang0022ss00060, Vang04g04510, Vang06g12630, Vang03g03970,
Vang04g10690, Vang01g03620, Vang0022ss00190, Vang0560s00050, Vang0013ss00730, Vang0781s00010, Vang0013ss00180, Vang03g10350, Vang06g13570, Vang09g04860, Vang0039ss01180, Vang08g02210, Vang07g02450, Vang03g00450, Vang01g18490, Vang03g08590, Vang0818s00050, Vang11g06070, Vang0065s00580, Vang0021ss02180, Vang02g14030, Vang0071ss00060, Vang04g08090, Vang0970s00010, Vang0032ss00230,
Vang09g02060, Vang06g02340, Vang07g06100, Vang04g07170, Vang0318s00030, Vang0788s00060, Vang04g16270, Vang01g11240, Vang02g07200, Vang0198s00340, Vang05g04460, Vang02g01970, Vang11g15050, Vang0063ss00980, Vang06g24600, Vang0974s00050, Vang01g02280, Vang0045ss01080, Vang01g10400, Vang03g11290, Vang01g18250, Vang02g03470, Vang0033ss00080, Vang0134s00150, Vang01g11360,
Vang04g10220, Vang02g14340, Vang08g00710, Vang06g12880, Vang07g00160, Vang04g00110, Vang04g00830, Vang01g15230, Vang0351s00170, Vang11g05880, Vang03g03710, Vang01g13180, Vang0065s00020, Vang06g19270, Vang04g05440, Vang03g03840, Vang11g11940, Vang10g05710, Vang0039ss01740, Vang11g09260, Vang11g16680, Vang11g18210, Vang02g10520, Vang09g04830, Vang02g14950,
Vang0724s00010, Vang11g09840, Vang06g23430, Vang01g12370, Vang05g02920, Vang11g13720, Vang0005s01220, Vang03g06220, Vang0071ss00320, Vang01g02080, Vang03g17410, Vang0256s00190, Vang0004ss00840, Vang0076s00130, Vang0155s00130, Vang01g01920, Vang02g14250, Vang04g04070, Vang0058ss00830, Vang11g11240, Vang07g04790, Vang07g06980, Vang04g15640, Vang11g05430, Vang0184s00290,
Vang0033ss01590, Vang04g08520, Vang06g15540, Vang0002ss00280, Vang0002ss01190, Vang02g10800, Vang03g08530, Vang0176s00220, Vang0174s00350, Vang0214s00210, Vang09g03290, Vang11g07650, Vang11g16380, Vang0013ss01070, Vang08g02070, Vang07g03220, Vang0346s00050, Vang11g10750, Vang0114s00230, Vang0126s00050, Vang04g17770, Vang0045ss01020, Vang03g11380, Vang02g14200, Vang11g02090,
Vang07g06670, Vang05g04210, Vang05g09570, Vang02g05110, Vang06g11360, Vang02g13030, Vang0126s00070, Vang01g11870, Vang0002ss00250, Vang0039ss01060, Vang05g06230, Vang04g07850, Vang06g16030, Vang04g03270, Vang01g06060, Vang0026ss00190, Vang08g05660, Vang0654s00010, Vang0010ss01910, Vang0022ss03980, Vang11g03020, Vang11g03130, Vang0568s00040, Vang06g22310, Vang06g01560,
Vang0148s00200, Vang0333s00040, Vang0295s00160, Vang0126s00020, Vang0013ss00770, Vang03g05160, Vang0045ss00790, Vang0070s00040, Vang0174s00220, Vang0173s00230, Vang09g01170, Vang04g15060, Vang07g04390, Vang06g22820, Vang03g04210, Vang0229s00210, Vang06g00850, Vang10g02400, Vang11g15140, Vang0010ss01580, Vang0070s00770, Vang0069ss01880, Vang0581s00080, Vang11g14610, Vang02g05720,
Vang0744s00020, Vang04g00380, Vang11g09490, Vang05g07960, Vang06g22570, Vang07g06550, Vang02g09960, Vang06g21920, Vang04g15030, Vang06g11270, Vang09g02240, Vang09g05320, Vang06g19760, Vang0022ss03660, Vang02g10450, Vang0069ss00640, Vang0021ss00100, Vang01g00700, Vang0022ss00240, Vang02g07820, Vang11g06360, Vang04g12540, Vang0005s01650, Vang06g26180, Vang0114s00020,
Vang04g02280, Vang05g08180, Vang04g08690, Vang0110s00420, Vang0041ss00280, Vang0361s00210, Vang0121s00290, Vang04g14500, Vang11g13940, Vang02g09080, Vang0217s00100, Vang03g08720, Vang01g08090, Vang07g03820, Vang02g01810, Vang02g15430, Vang0661s00060, Vang0370s00240, Vang0045ss00420, Vang0010ss02060, Vang0027ss00640, Vang11g02980, Vang11g01980, Vang07g06170, Vang0041s00130,
Vang05g04380, Vang09g03790, Vang07g02710, Vang06g01400, Vang0483s00020, Vang03g17490, Vang0636s00010, Vang03g16830, Vang0293s00180, Vang04g04160, Vang0070s00230, Vang11g12220, Vang08g04910, Vang0216s00430, Vang02g06040, Vang1586s00010, Vang01g15830, Vang11g13480, Vang01g03410, Vang10g01230, Vang0336s00010, Vang04g17010, Vang11g06920, Vang0076s00030, Vang06g00830,
Vang0087s00140, Vang0010ss01160, Vang09g00840, Vang01g13470, Vang0268s00130, Vang0051s00120, Vang0041s00090, Vang08g06510, Vang11g12140, Vang02g01000, Vang06g12260, Vang0470s00010, Vang0032ss01000, Vang0069ss00990, Vang1010s00020, Vang03g00320, Vang0548s00040, Vang05g02160, Vang02g02980, Vang10g02620, Vang07g00530, Vang0058ss00910, Vang1593s00010, Vang02g04830, Vang0818s00010,
Vang0039ss00190, Vang04g10830, Vang0010ss02620, Vang03g12800, Vang10g02640, Vang11g09700, Vang06g02050, Vang0010ss02700, Vang01g13820, Vang09g03830, Vang06g04200, Vang0022ss01210, Vang0156s00460, Vang0372s00010, Vang02g04370, Vang06g25380, Vang0109s00480, Vang0057ss00800, Vang10g06640, Vang01g14270, Vang06g09610, Vang11g17040, Vang0182s00140, Vang07g00290, Vang04g07890,
Vang04g06040, Vang01g08980, Vang08g00650, Vang0045ss01130, Vang01g10050, Vang0190s00250, Vang07g06660, Vang01g04210, Vang01g02200, Vang01g05420, Vang10g03850, Vang0114s00260, Vang06g26050, Vang0057s00690, Vang05g09340, Vang01g17470, Vang11g11020, Vang08g06330, Vang06g07160, Vang0570s00110, Vang0022ss00960, Vang11g07390, Vang0149s00090, Vang06g04760, Vang0678s00040,
Vang09g08370, Vang07g05930, Vang06g00750, Vang09g07220, Vang11g10190, Vang0041s00400, Vang06g08660, Vang04g09960, Vang02g06640, Vang0064ss00180, Vang01g00350, Vang04g01670, Vang03g12150, Vang0038s00410, Vang11g18830, Vang0062ss00650, Vang05g10400, Vang11g11490, Vang0575s00030, Vang02g01470, Vang11g16850, Vang0363s00170, Vang04g03430, Vang11g13270, Vang0752s00050,
Vang0069ss01460, Vang04g11600, Vang0064ss00370, Vang04g07590, Vang11g01340, Vang01g08150, Vang0291s00110, Vang09g06600, Vang0695s00020, Vang01g15140, Vang01g11370, Vang0156s00220, Vang0402s00130, Vang0376s00200, Vang11g17250, Vang0530s00040, Vang05g06150, Vang01g14490, Vang04g01790, Vang11g05500, Vang0032ss00300, Vang06g00730, Vang06g04820, Vang06g02070, Vang0309s00110,
Vang01g14290, Vang0179s00050, Vang0039ss01810, Vang10g00550, Vang0064ss00870, Vang11g16150, Vang03g06480, Vang10g05050, Vang0032ss00810, Vang0066ss00140, Vang0005s01070, Vang0272s00180, Vang0172s00590, Vang03g10100, Vang0057ss00940, Vang0010ss02410, Vang02g03060, Vang03g17610, Vang0039ss00380, Vang0149s00120, Vang0004ss00720, Vang0027ss00480, Vang0033ss00760, Vang05g10200, Vang05g10190,
Vang0087s00060, Vang0134s00480, Vang0021ss00040, Vang03g00050, Vang11g03670, Vang0032ss01200, Vang0090s00270, Vang0013ss00250, Vang07g03550, Vang05g06680, Vang03g17240, Vang02g12200, Vang03g07950, Vang08g04950, Vang02g08080, Vang0268s00200, Vang0393s00100, Vang01g14540, Vang0145s00470, Vang09g08550, Vang0032ss01160, Vang07g03300, Vang0062ss00030, Vang02g02100, Vang05g09670,
Vang11g07500, Vang0184s00140, Vang06g16380, Vang06g24460, Vang05g05540, Vang01g08240, Vang11g01360, Vang0109s00290, Vang0155s00040, Vang08g04180, Vang06g06510, Vang05g07110, Vang05g06620, Vang05g01220, Vang01g05650, Vang01g02350, Vang0022ss03390, Vang01g15290, Vang03g15210, Vang06g10590, Vang07g05750, Vang06g23210, Vang09g07170, Vang06g06940, Vang11g12250,
Vang02g08750, Vang04g14730, Vang01g08380, Vang11g09940, Vang04g16100, Vang11g14580, Vang04g05200, Vang0017s00460, Vang0045ss01330, Vang07g08290, Vang02g03040, Vang01g04800, Vang0340s00070, Vang0454s00160, Vang0002ss00040, Vang0021ss00980, Vang10g00030, Vang07g08020, Vang0021ss01010, Vang0027ss00290, Vang03g01430, Vang01g03870, Vang01g04400, Vang0021ss00250, Vang0071ss00870,
Vang07g07190, Vang04g10580, Vang03g06420, Vang0051s00070, Vang01g09680, Vang11g10480, Vang0057ss01200, Vang08g01740, Vang02g02520, Vang0419s00050, Vang0002ss01960, Vang0164s00020, Vang02g10350, Vang0788s00020, Vang0066ss00020, Vang07g05650, Vang08g00300, Vang0010ss01110, Vang0026ss00620, Vang04g15740, Vang06g22910, Vang03g16730, Vang0114s00180, Vang0814s00030, Vang09g07710,
Vang03g05130, Vang11g15970, Vang11g03850, Vang07g02460, Vang0017s01130, Vang07g02360, Vang0214s00030, Vang02g14320, Vang04g01380, Vang1192s00030, Vang0002ss01490, Vang0114s00220, Vang0363s00150, Vang08g00510, Vang02g03650, Vang0481s00050, Vang0022ss03250, Vang01g04950, Vang06g10750, Vang03g03740, Vang03g11490, Vang0002ss00230, Vang0058ss00550, Vang04g11800, Vang02g11890,
Vang07g04360, Vang04g00200, Vang01g18720, Vang0522s00080, Vang10g06180, Vang04g17060, Vang0110s00500, Vang0357s00020, Vang05g01710, Vang05g07050, Vang10g06310, Vang06g14720, Vang09g00260, Vang0021ss00280, Vang05g01250, Vang01g03790, Vang0814s00010, Vang0022ss02840, Vang09g06470, Vang03g04380, Vang06g00020, Vang0027ss00270, Vang06g17020, Vang11g02390, Vang0229s00180,
Vang03g02140, Vang04g02450, Vang02g08550, Vang03g09170, Vang10g07280, Vang0363s00140, Vang0367s00040, Vang0022ss02500, Vang02g01820, Vang0238s00050, Vang0063ss00890, Vang07g00140, Vang01g13400, Vang11g13550, Vang01g04450, Vang03g11690, Vang0026ss00640, Vang01g12550, Vang01g07070, Vang0932s00020, Vang0021ss01330, Vang06g19960, Vang0033ss00460, Vang02g11830, Vang0286s00080,
Vang05g06310, Vang0595s00010, Vang10g02120, Vang02g10710, Vang0272s00020, Vang01g10030, Vang06g05310, Vang0706s00010, Vang11g08790, Vang07g05430, Vang0010ss02030, Vang0057ss02400, Vang01g15960, Vang0063ss00520, Vang05g09420, Vang0021ss01780, Vang0206s00310, Vang0845s00010, Vang10g04580, Vang0022ss04360, Vang01g01130, Vang06g19420, Vang0021ss01160, Vang11g06910, Vang09g05930,
Vang07g04780, Vang11g09860, Vang0033ss01030, Vang0010ss01300, Vang03g01410, Vang0057ss01740, Vang05g08850, Vang09g02710, Vang01g13030, Vang0022ss02650, Vang0027ss00080, Vang0058ss00880, Vang07g03160, Vang0175s00010, Vang07g08410, Vang10g01830, Vang04g05660, Vang06g10440, Vang02g03930, Vang0273s00100, Vang06g14500, Vang04g08370, Vang01g09820, Vang0027ss00820, Vang08g03200,
Vang04g07320, Vang06g22510, Vang03g12980, Vang10g04480, Vang06g10680, Vang0489s00030, Vang08g03330, Vang0340s00050, Vang07g05570, Vang07g08130, Vang05g08880, Vang0262s00040, Vang03g11940, Vang11g12720, Vang0659s00020, Vang0066ss00220, Vang07g07520, Vang05g05140, Vang11g16880, Vang0452s00150, Vang08g06720, Vang04g16390, Vang0279s00130, Vang0190s00310, Vang07g02370,
Vang01g08970, Vang0394s00040, Vang02g00780, Vang03g10900, Vang01g04830, Vang10g03320, Vang03g08980, Vang0126s00220, Vang05g03290, Vang04g13930, Vang03g14620, Vang0552s00050, Vang01g18660, Vang03g17530, Vang0570s00090, Vang0112s00420, Vang0053ss00170, Vang04g13840, Vang03g12000, Vang06g09470, Vang04g16740, Vang04g03970, Vang0017s00370, Vang06g05540, Vang06g01160,
Vang03g02730, Vang03g01730, Vang04g09310, Vang01g18350, Vang08g06070, Vang06g19900, Vang09g08500, Vang04g16140, Vang03g05330, Vang0069ss02110, Vang11g03540, Vang11g04560, Vang03g00220, Vang07g03620, Vang0004ss00070, Vang0010ss01150, Vang03g05900, Vang0262s00010, Vang0010ss01820, Vang10g03230, Vang04g10560, Vang11g00480, Vang07g07090, Vang0005s01800, Vang06g11770,
Vang0005s01950, Vang10g06660, Vang0121s00190, Vang0065s00480, Vang03g16390, Vang01g09140, Vang08g01620, Vang0268s00300, Vang09g04320, Vang0016ss00180, Vang09g04780, Vang0395s00070, Vang0156s00180, Vang03g00770, Vang03g04500, Vang10g06240, Vang04g13100, Vang11g14830, Vang06g00590, Vang0087s00400, Vang0026ss00530, Vang0110s00390, Vang01g02650, Vang0057ss01530, Vang04g14300,
Vang04g16290, Vang10g00510, Vang03g11440, Vang0712s00050, Vang0171s00250, Vang04g13650, Vang0021ss02610, Vang02g03860, Vang01g12120, Vang01g12360, Vang02g11990, Vang06g10490, Vang11g02940, Vang0172s00450, Vang06g20900, Vang06g10570, Vang09g03870, Vang0184s00180, Vang01g15540, Vang06g22070, Vang0063ss00220, Vang05g09140, Vang03g14800, Vang01g07500, Vang07g00990,
Vang0255s00110, Vang01g04360, Vang02g11090, Vang0905s00010, Vang07g02670, Vang0364s00170, Vang01g08610, Vang07g07630, Vang02g13370, Vang0204s00070, Vang0005s01530, Vang0103s00370, Vang09g06120, Vang03g08930, Vang0065s00530, Vang01g09430, Vang05g03920, Vang05g00480, Vang11g17510, Vang01g01290, Vang0002ss01270, Vang0630s00020, Vang10g06810, Vang07g08350, Vang04g14130,
Vang01g09290, Vang01g01650, Vang09g07950, Vang04g08680, Vang0045ss00660, Vang03g04140, Vang01g18750, Vang02g01650, Vang0733s00080, Vang04g12910, Vang09g07520, Vang0022ss02520, Vang02g15530, Vang0322s00150, Vang11g16440, Vang02g10410, Vang0041s00610, Vang1427s00030, Vang06g03990, Vang11g13110, Vang05g04490, Vang04g03840, Vang07g02980, Vang0478s00080, Vang0062ss00520,
Vang0890s00040, Vang07g00220, Vang0228s00290, Vang05g00880, Vang09g07300, Vang05g00290, Vang0005s01510, Vang06g01200, Vang0835s00010, Vang06g00580, Vang05g09830, Vang0039ss01470, Vang1524s00020, Vang02g15700, Vang0064ss00640, Vang11g07420, Vang03g05220, Vang0376s00170, Vang06g19620, Vang0004ss00510, Vang03g07480, Vang01g17010, Vang0404s00130, Vang07g00860, Vang04g11170,
Vang0558s00030, Vang02g07500, Vang0021ss01940, Vang09g01010, Vang05g07720, Vang05g09230, Vang08g02660, Vang01g14450, Vang0064ss00670, Vang02g15720, Vang0021ss01730, Vang06g18830, Vang0010ss00400, Vang07g02490, Vang06g03280, Vang01g13150, Vang02g03050, Vang0057ss00320, Vang0174s00070, Vang03g11640, Vang05g00160, Vang09g02070, Vang0041ss00060, Vang06g06110, Vang03g10490,
Vang01g04740, Vang01g01570, Vang0021ss02790, Vang05g05360, Vang0039ss00110, Vang06g08850, Vang11g02260, Vang11g01860, Vang04g13490, Vang0052ss00170, Vang0066ss00190, Vang01g12060, Vang05g03790, Vang11g15080, Vang06g12270, Vang0531s00120, Vang03g00290, Vang06g24330, Vang02g14930, Vang0029ss00410, Vang06g03240, Vang0254s00130, Vang07g06510, Vang01g12870, Vang01g01730,
Vang0184s00420, Vang0021ss01430, Vang04g03500, Vang03g04630, Vang0022ss01840, Vang0029ss00290, Vang01g04380, Vang09g02120, Vang09g08530, Vang03g07750, Vang11g08720, Vang01g00170, Vang0045ss01270, Vang05g00370, Vang09g06570, Vang09g03020, Vang0071ss00770, Vang01g13040, Vang01g04190, Vang06g12570, Vang02g00720, Vang0183s00100, Vang0529s00050, Vang01g15880, Vang06g21650,
Vang0082s00390, Vang0531s00030, Vang05g08470, Vang09g03060, Vang0453s00040, Vang06g11120, Vang0149s00010, Vang04g14260, Vang07g08650, Vang0039ss00770, Vang04g11710, Vang0069ss00180, Vang10g04390, Vang0134s00620, Vang01g04890, Vang06g16620, Vang01g01300, Vang11g03090, Vang09g02170, Vang11g16600, Vang11g15290, Vang0010ss00010, Vang03g05500, Vang09g06350, Vang0956s00030,
Vang03g11300, Vang06g10250, Vang06g04350, Vang06g18430, Vang0069ss00780, Vang01g12820, Vang04g13160, Vang0041ss00620, Vang01g08870, Vang10g01450, Vang05g03930, Vang07g08140, Vang04g13170, Vang10g04980, Vang0419s00210, Vang03g11190, Vang05g09070, Vang08g00240, Vang0159s00400, Vang0121s00540, Vang08g01000, Vang01g10390, Vang0429s00070, Vang03g05470, Vang08g03870,
Vang0004ss00220, Vang0159s00430, Vang04g01080, Vang05g06820, Vang06g26130, Vang0173s00100, Vang10g03090, Vang0868s00060, Vang06g06040, Vang0176s00040, Vang0347s00020, Vang0021ss01380, Vang0010ss01730, Vang0497s00090, Vang0039ss01690, Vang06g16730, Vang07g03330, Vang0013ss00640, Vang06g15190, Vang0184s00260, Vang09g03820, Vang0471s00190, Vang01g11680, Vang01g10180, Vang11g08780,
Vang0039ss00180, Vang11g12760, Vang08g01860, Vang0057ss01320, Vang06g14800, Vang10g04190, Vang11g07880, Vang03g03990, Vang09g07830, Vang01g09220, Vang0395s00030, Vang1004s00020, Vang11g04650, Vang0052ss00210, Vang01g14720, Vang06g07070, Vang0198s00290, Vang03g02150, Vang0021ss00910, Vang04g02120, Vang10g03500, Vang02g13560, Vang06g05180, Vang0005s00860, Vang0114s00080,
Vang06g20440, Vang0145s00410, Vang0823s00050, Vang0173s00240, Vang05g09370, Vang0333s00060, Vang0411s00030, Vang04g07110, Vang0868s00050, Vang06g16500, Vang02g04330, Vang04g12660, Vang0295s00200, Vang09g01530, Vang01g14620, Vang11g15810, Vang03g00580, Vang0082s00560, Vang02g07470, Vang0182s00090, Vang10g00530, Vang01g12960, Vang08g06630, Vang04g10810, Vang06g09720,
Vang0039ss01560, Vang0184s00510, Vang07g03840, Vang0022ss01930, Vang06g20350, Vang10g04180, Vang11g10340, Vang09g03380, Vang06g23870, Vang04g14190, Vang06g11980, Vang05g06010, Vang10g02280, Vang03g14350, Vang0578s00100, Vang07g08180, Vang0022ss01430, Vang02g13610, Vang0370s00220, Vang08g02450, Vang0408s00020, Vang08g01050, Vang0021ss01480, Vang06g12860, Vang06g14060,
Vang02g12060, Vang07g07770, Vang06g18640, Vang11g13880, Vang11g03650, Vang10g02130, Vang01g16890, Vang10g00070, Vang02g12880, Vang08g03700, Vang03g00160, Vang0057ss01150, Vang06g25350, Vang0228s00060, Vang06g09330, Vang0022ss01310, Vang0121s00360, Vang11g05010, Vang08g06840, Vang06g26070, Vang06g10350, Vang06g26040, Vang04g14290, Vang10g00910, Vang0176s00340,
Vang0039ss01550, Vang01g10210, Vang0022ss03780, Vang01g07410, Vang10g06470, Vang11g15440, Vang09g03900, Vang0005s00540, Vang0156s00320, Vang05g04450, Vang07g06840, Vang03g02750, Vang11g00890, Vang06g11440, Vang11g05390, Vang0022ss02040, Vang0326s00110, Vang03g06380, Vang0021ss01960, Vang02g15250, Vang11g07970, Vang06g08470, Vang01g09920, Vang0272s00090, Vang0013ss00870,
Vang0319s00080, Vang06g20600, Vang0041ss00160, Vang11g14910, Vang06g02300, Vang02g14060, Vang0010ss02810, Vang0038s00630, Vang04g07500, Vang02g02280, Vang02g03780, Vang04g16070, Vang03g18150, Vang06g19800, Vang0039ss00310, Vang09g01960, Vang01g10410, Vang01g09250, Vang0010ss02490, Vang06g03890, Vang0262s00070, Vang10g01800, Vang06g07180, Vang1000s00010, Vang09g06850,
Vang11g15920, Vang02g00770, Vang0022ss00170, Vang0062ss00270, Vang04g05870, Vang04g13610, Vang0710s00030, Vang0052ss00390, Vang02g12960, Vang0221s00260, Vang04g07400, Vang06g17430, Vang0005s00780, Vang10g05020, Vang01g19280, Vang0065s00320, Vang0032ss02240, Vang06g06360, Vang01g17030, Vang09g02680, Vang06g12170, Vang0318s00040, Vang05g05830, Vang0010ss00840, Vang11g00390,
Vang03g05560, Vang0182s00500, Vang09g08890, Vang11g03290, Vang0612s00040, Vang0033ss01060, Vang0057ss01920, Vang0337s00140, Vang06g05050, Vang11g00460, Vang08g06640, Vang01g19380, Vang0497s00020, Vang0039ss00160, Vang02g02960, Vang0112s00380, Vang0004ss00270, Vang02g02910, Vang0021ss02760, Vang03g12700, Vang0179s00140, Vang0026ss00210, Vang0332s00090, Vang0022ss02620, Vang0070s00120,
Vang0394s00100, Vang11g04840, Vang0534s00040, Vang09g07600, Vang0300s00080, Vang05g05260, Vang06g15780, Vang0032ss02340, Vang11g15310, Vang0022ss02930, Vang05g09100, Vang1281s00020, Vang0173s00080, Vang08g05480, Vang01g10680, Vang0010ss02560, Vang02g09890, Vang07g05390, Vang0066ss00250, Vang03g10110, Vang11g01510, Vang04g12770, Vang07g03280, Vang1028s00020, Vang0805s00040,
Vang04g03620, Vang11g17600, Vang06g12970, Vang06g25070, Vang06g19170, Vang10g00300, Vang04g04480, Vang0069ss02100, Vang0273s00130, Vang0029ss00820, Vang10g02290, Vang02g14830, Vang0429s00030, Vang0069ss01850, Vang10g00140, Vang09g06190, Vang05g04910, Vang02g03570, Vang1527s00020, Vang0995s00030, Vang0114s00470, Vang10g07130, Vang08g03220, Vang03g12370, Vang0057ss02270,
Vang0041s00190, Vang0013ss00810, Vang0216s00090, Vang0623s00120, Vang0380s00160, Vang06g21950, Vang04g12580, Vang03g01660, Vang02g00380, Vang01g12840, Vang11g07740, Vang04g15770, Vang06g14670, Vang01g19200, Vang01g04730, Vang0069ss01620, Vang05g02110, Vang0143s00280, Vang09g05120, Vang06g13080, Vang11g06650, Vang04g06000, Vang01g13090, Vang0930s00030, Vang11g15960,
Vang01g01810, Vang0718s00020, Vang11g13490, Vang02g12370, Vang0039ss01460, Vang01g03780, Vang03g00610, Vang04g05350, Vang0489s00080, Vang0032ss02080, Vang0615s00010, Vang08g02980, Vang02g12050, Vang0039ss01480, Vang05g01120, Vang0254s00140, Vang04g07180, Vang03g03880, Vang09g05130, Vang05g06980, Vang06g13390, Vang0300s00040, Vang0471s00020, Vang03g09940, Vang05g05220,
Vang0654s00040, Vang09g07510, Vang06g19540, Vang0925s00010, Vang06g21310, Vang0013ss00960, Vang06g14230, Vang0654s00060, Vang0870s00040, Vang06g15330, Vang0250s00270, Vang05g05920, Vang02g03640, Vang11g04890, Vang11g00780, Vang01g10490, Vang11g15900, Vang10g05970, Vang0162s00320, Vang01g18920, Vang03g12740, Vang0134s00610, Vang04g12800, Vang07g01830, Vang02g02420,
Vang0145s00500, Vang02g01020, Vang03g11110, Vang05g10110, Vang0272s00230, Vang04g12520, Vang0954s00020, Vang0084s00340, Vang11g18410, Vang0441s00040, Vang06g24500, Vang03g02740, Vang06g23440, Vang0052ss00010, Vang0057ss02080, Vang01g01180, Vang06g12680, Vang03g11430, Vang04g02610, Vang11g01100, Vang03g14340, Vang10g03680, Vang0002ss00870, Vang0010ss00480, Vang0017s00180,
Vang03g04410, Vang06g16530, Vang10g01440, Vang10g05150, Vang09g04710, Vang11g12710, Vang0750s00030, Vang04g03470, Vang11g09450, Vang0137s00190, Vang01g10840, Vang05g09090, Vang03g08140, Vang04g06270, Vang0013ss00900, Vang0279s00080, Vang0010ss00570, Vang0011ss00270, Vang06g16420, Vang04g17690, Vang09g05150, Vang03g16960, Vang0065s00390, Vang0026ss00260, Vang11g09660,
Vang0248s00110, Vang06g18490, Vang0228s00170, Vang01g10100, Vang03g17450, Vang11g03380, Vang10g07070, Vang04g09870, Vang05g00030, Vang05g02280, Vang0259s00070, Vang0069ss02180, Vang0200s00260, Vang01g01880, Vang0308s00200, Vang05g10630, Vang02g12520, Vang0871s00030, Vang04g15050, Vang01g03920, Vang0021ss00700, Vang0255s00200, Vang01g08060, Vang0958s00050, Vang0010ss00850,
Vang04g12250, Vang04g01710, Vang10g00670, Vang01g06590, Vang0333s00210, Vang01g05410, Vang06g16990, Vang0378s00140, Vang0145s00790, Vang06g14650, Vang0582s00020, Vang08g06430, Vang0758s00010, Vang06g04250, Vang02g14620, Vang0617s00010, Vang0032ss01440, Vang03g12260, Vang01g11910, Vang0057ss01070, Vang02g02410, Vang0002ss00160, Vang11g08660, Vang0682s00020, Vang0010ss00100,
Vang07g04630, Vang08g05730, Vang0005s01330, Vang01g04490, Vang0017s00990, Vang03g01700, Vang0066ss00110, Vang0010ss01050, Vang0069ss01950, Vang0029ss00250, Vang0404s00090, Vang10g07260, Vang0361s00110, Vang06g25920, Vang02g15800, Vang0004ss00850, Vang0022ss03740, Vang02g02360, Vang01g03450, Vang0013ss01120, Vang10g04970, Vang06g08790, Vang0057ss02390, Vang09g08960, Vang10g06960,
Vang04g10330, Vang06g04080, Vang0393s00050, Vang04g15360, Vang06g03120, Vang0156s00300, Vang0145s00440, Vang0039ss00090, Vang0057ss00990, Vang06g18980, Vang03g00510, Vang03g02060, Vang0021ss00290, Vang10g06200, Vang06g01740, Vang03g16560, Vang04g01890, Vang0530s00030, Vang04g02570, Vang0450s00040, Vang0030ss00270, Vang02g12400, Vang11g17550, Vang0033ss01120, Vang03g04100

Regulon: Vang04g06720 targets
